Folate biosynthesis in Candidatus Saccharibacteria bacterium oral taxon 488 AC001

Genome GCA_005697215.1 (Other_Bacteria); 2 of 9 orthologous groups present.

- FolC, Folylpolyglutamate synthase/Dihydrofolate synthase (COG0285; EC 6.3.2.12;EC 6.3.2.17): FBF24_00265 (QCT40340.1, 349 aa)
- FolA, Dihydrofolate reductase (COG0262; EC 1.5.1.3): FBF24_02340 (QCT40722.1, 167 aa)
Not found in this genome: FolE (COG0302), FolE2 (COG1469), NIF3 (COG0327), PhoA (COG1785), FolB (COG1539), FolK (COG0801), FolP (COG0294)
